Peptidoglycan recycling in Paraburkholderia bryophila

Class: Cell wall biogenesis. Proteins placed by automatic annotation (unreviewed entries).

Member: anhydro-N-acetylmuramic acid kinase (EC 2.7.1.170). Genes: anmK (GGD40_003126, A0A7Y9W425)
  1,6-anhydro-N-acetyl-beta-muramate + ATP + H2O = N-acetyl-D-muramate 6-phosphate + ADP + H(+) [RHEA:24952]
Member: UDP-N-acetylmuramate L-alanyl-gamma-D-glutamyl-meso-2,6-diaminoheptanedioate ligase (EC 6.3.2.45). Genes: mpl (GGD40_003056, A0A7Y9WMF7)
  UDP-N-acetyl-alpha-D-muramate + L-alanyl-gamma-D-glutamyl-meso-2,6-diaminopimelate + ATP = UDP-N-acetyl-alpha-D-muramoyl-L-alanyl-gamma-D-glutamyl-meso-2,6-diaminopimelate + ADP + phosphate + H(+) [RHEA:29563]
Other members. Genes: nagZ (GGD40_003637, A0A7Y9WQQ0)
